Glycine, serine, alanine, and threonine metabolism in Rhizobium oryziradicis N19
Subsystem of EMBL GEMs Rhizobium oryziradicis N19, a genome-scale metabolic model of Rhizobium oryziradicis N19. It holds 3 reactions and 3 genes.
The model file names no subsystems; reactions are grouped by the subsystem or pathway that their identifiers have in BiGG, VMH, KEGG or MetaCyc, so a group may be only a fragment of its pathway.

1. HSDx, EC 1.1.1.3
   L-Homoserine + NAD+ ⇌ L-Aspartate 4-semialdehyde + H+ + NADH  (cytosol)
   Genes: WP_075640221.1

2. L-allo-Threonine Aldolase (THRA2i), EC 4.1.2.5
   L-Allo-threonine → Acetaldehyde + Glycine  (cytosol)
   Genes: WP_075639557.1 or WP_075640513.1

3. Threonine aldolase (THRAi), EC 4.1.2.5
   L-Threonine → Acetaldehyde + Glycine  (cytosol)
   Genes: WP_075639557.1 or WP_075640513.1

Genes: WP_075640221.1, WP_075639557.1, WP_075640513.1